L-alanine degradation via transaminase pathway in Trichogramma brassicae

Class: Amino-acid degradation. Proteins placed by automatic annotation (unreviewed entries).

Sub-pathway: pyruvate from L-alanine
Step 1 of 1: alanine transaminase (EC 2.6.1.2). Genes: TBRA_LOCUS7982 (A0A6H5IGF1)
  L-alanine + 2-oxoglutarate = pyruvate + L-glutamate [RHEA:19453]
